Pathway: Ubiquitin mediated proteolysis - Acropora digitifera (stony coral)
KEGG pathway adf04120
Organism: Acropora digitifera (stony coral) (Eukaryotes > Animals > other Eumetazoa > Cnidarians)
Projected from a reference pathway through KEGG orthologs, so not all of it need apply to this organism.
Class: Genetic Information Processing > Folding, sorting and degradation

Genes:
  107332272: polyubiquitin-C-like [K08770]
  107345265: ubiquitin-60S ribosomal protein L40 [K02927]
  107348632: ubiquitin-like modifier-activating enzyme 1 [K03178; EC 6.2.1.45]
  107331566: SUMO-activating enzyme subunit 2-B-like [K10685; EC 6.2.1.45]
  107352992: NEDD8-activating enzyme E1 catalytic subunit-like [K10686; EC 6.2.1.64]
  107345162: ubiquitin-like modifier-activating enzyme 6 [K10699; EC 6.2.1.45]
  107340214: ubiquitin-conjugating enzyme E2 A [K10573; EC 2.3.2.23]
  107334430: ubiquitin-conjugating enzyme E2 C-like [K06688; EC 2.3.2.23]
  107357338: ubiquitin-conjugating enzyme E2-17 kDa [K06689; EC 2.3.2.23]
  107329758: ubiquitin-conjugating enzyme E2 E2-like [K20217; EC 2.3.2.23]
  107350408: ubiquitin-conjugating enzyme E2 E1-like [K20217; EC 2.3.2.23]
  107350419: ubiquitin-conjugating enzyme E2 E1-like [K20217; EC 2.3.2.23]
  107332440: NEDD8-conjugating enzyme UBE2F-like [K10687; EC 2.3.2.34]
  107339694: ubiquitin-conjugating enzyme E2 G1-like [K10575; EC 2.3.2.23]
  107349416: ubiquitin-conjugating enzyme E2 G2-like [K04555; EC 2.3.2.23]
  107350104: ubiquitin-conjugating enzyme E2 H [K10576; EC 2.3.2.23]
  107347226: SUMO-conjugating enzyme UBC9-B-like [K10577]
  107355951: SUMO-conjugating enzyme UBC9-like [K10577]
  107338424: ubiquitin-conjugating enzyme E2 J1-like [K10578; EC 2.3.2.23]
  107343621: ubiquitin-conjugating enzyme E2 J2-like [K04554; EC 2.3.2.23]
  107348743: ubiquitin-conjugating enzyme E2 K-like [K04649; EC 2.3.2.23]
  107352730: ubiquitin-conjugating enzyme E2 L3-like [K04552; EC 2.3.2.23]
  107332723: NEDD8-conjugating enzyme Ubc12-like [K10579; EC 2.3.2.34]
  107346299: NEDD8-conjugating enzyme UBC12-like [K10579; EC 2.3.2.34]
  107346700: ubiquitin-conjugating enzyme E2 N-like [K10580; EC 2.3.2.23]
  107356386: (E3-independent) E2 ubiquitin-conjugating enzyme-like [K10581; EC 2.3.2.24]
  107344091: ubiquitin-conjugating enzyme E2 Q1-like [K10582; EC 2.3.2.23]
  107351783: ubiquitin-conjugating enzyme E2Q-like protein 1 [K10582; EC 2.3.2.23]
  107344107: ubiquitin-conjugating enzyme E2 R2-like [K02207; EC 2.3.2.23]
  107332661: ubiquitin-conjugating enzyme E2 S-like [K10583; EC 2.3.2.23]
  107327724: ubiquitin-conjugating enzyme E2 U-like [K10584; EC 2.3.2.23]
  107341212: ubiquitin-conjugating enzyme E2 W-like [K10688; EC 2.3.2.23, 2.3.2.25]
  107350519: ubiquitin-conjugating enzyme E2 Z-like [K10585; EC 2.3.2.23]
  107355567: ubiquitin-conjugating enzyme E2 Z-like [K10585; EC 2.3.2.23]
  107331105: ubiquitin-protein ligase E3A-like [K10587; EC 2.3.2.26]
  107346312: ubiquitin-protein ligase E3B-like [K10588; EC 2.3.2.26]
  107342726: ubiquitin-protein ligase E3C-like [K10589; EC 2.3.2.26]
  107355715: E3 ubiquitin-protein ligase TRIP12-like [K10590; EC 2.3.2.26]
  107342224: E3 ubiquitin-protein ligase NEDD4-like [K10591; EC 2.3.2.26]
  107346651: E3 ubiquitin-protein ligase HUWE1-like [K10592; EC 2.3.2.26]
  107350943: E3 ubiquitin-protein ligase UBR5-like [K10593; EC 2.3.2.26]
  107351446: probable E3 ubiquitin-protein ligase HERC1 [K10594; EC 2.3.2.26]
  107342203: E3 ubiquitin-protein ligase HERC2-like [K10595; EC 2.3.2.26]
  107341765: probable E3 ubiquitin-protein ligase HERC4 [K10615; EC 2.3.2.26]
  107332441: ubiquitin conjugation factor E4 A-like [K10596; EC 2.3.2.27]
  107356180: ubiquitin conjugation factor E4 B-like [K10597; EC 2.3.2.27]
  107354974: STIP1 homology and U box-containing protein 1-like [K09561; EC 2.3.2.27]
  107340823: peptidyl-prolyl cis-trans isomerase-like 2 [K10598; EC 5.2.1.8]
  107338007: pre-mRNA-processing factor 19-like [K10599; EC 2.3.2.27]
  107350549: uncharacterized LOC107350549 [K06643; EC 2.3.2.27]
  107345262: E3 ubiquitin-protein ligase CBL-like [K04707; EC 2.3.2.27]
  107339248: E3 ubiquitin-protein ligase parkin-like [K04556; EC 2.3.2.31]
  107345438: E3 ubiquitin-protein ligase Siah1-like [K04506; EC 2.3.2.27]
  107330393: TNF receptor-associated factor 6-like [K03175; EC 2.3.2.27]
  107332219: TNF receptor-associated factor 6-like [K03175; EC 2.3.2.27]
  107345490: TNF receptor-associated factor 4-like [K03175; EC 2.3.2.27]
  107354397: TNF receptor-associated factor 6-like [K03175; EC 2.3.2.27]
  107355733: TNF receptor-associated factor 6-like [K03175; EC 2.3.2.27]
  107355734: TNF receptor-associated factor 6-like [K03175; EC 2.3.2.27]
  107355736: TNF receptor-associated factor 6-like [K03175; EC 2.3.2.27]
  107355817: TNF receptor-associated factor 6-like [K03175; EC 2.3.2.27]
  107355819: TNF receptor-associated factor 6-like [K03175; EC 2.3.2.27]
  107327485: mitogen-activated protein kinase kinase kinase 1-like [K04416; EC 2.7.11.25]
  107330435: E3 ubiquitin-protein ligase RFWD2-like [K10143; EC 2.3.2.27]
  107342085: E3 ubiquitin-protein ligase RFWD2-like [K10143; EC 2.3.2.27]
  107327857: RING finger and CHY zinc finger domain-containing protein 1-like [K10144; EC 2.3.2.27]
  107344022: uncharacterized RING finger protein C2F3.16-like [K10144; EC 2.3.2.27]
  107349332: RING finger and CHY zinc finger domain-containing protein 1-like [K10144; EC 2.3.2.27]
  107354325: RING finger and CHY zinc finger domain-containing protein 1-like [K10144; EC 2.3.2.27]
  107347984: baculoviral IAP repeat-containing protein 2-like [K16060]
  107341087: E3 SUMO-protein ligase SIZ2-like [K04706; EC 2.3.2.-]
  107334209: E3 SUMO-protein ligase PIAS3-like [K16064; EC 2.3.2.-]
  107354898: E3 ubiquitin-protein ligase synoviolin-like [K10601; EC 2.3.2.27]
  107354876: E3 ubiquitin-protein ligase FANCL-like [K10606; EC 2.3.2.27]
  107332825: E3 ubiquitin-protein ligase TRIM37-like [K10608; EC 2.3.2.27]
  107349974: RING-box protein 1 [K03868; EC 2.3.2.32]
  107336444: cullin-1-like [K03347]
  107328649: S-phase kinase-associated protein 1 [K03094]
  107329145: S-phase kinase-associated protein 1-like [K03094]
  107340886: S-phase kinase-associated protein 1-like [K03094]
  107351693: F-box/WD repeat-containing protein 11-like [K03362]
  107329367: F-box protein MET30-like [K10260]
  107333713: probable E3 ubiquitin ligase complex SCF subunit sconB [K10260]
  107334036: F-box/WD repeat-containing protein 1A-like [K10260]
  107334661: F-box/WD repeat-containing protein 7-like [K10260]
  107340153: uncharacterized LOC107340153 [K10260]
  107347455: F-box/WD repeat-containing protein 7-like [K10260]
  107355082: F-box/WD repeat-containing protein 7-like [K10260]
  107328137: F-box only protein 4-like [K10291]
  107347765: transcription elongation factor B polypeptide 2-like [K03873]
  107333799: von Hippel-Lindau disease tumor suppressor-like [K03871]
  107337921: cullin-3-like [K03869]
  107335531: kelch-like ECH-associated protein 1 [K10456]
  107357696: kelch-like protein 12 [K10456]
  107357697: kelch-like protein 12 [K10456]
  107333107: rho-related BTB domain-containing protein 1-like [K07868]
  107343919: rho-related protein racA-like [K07868]
  107348414: rho-related BTB domain-containing protein 1-like [K07868]
  107352081: cullin-4A-like [K10609]
  107347188: DNA damage-binding protein 1-like [K10610]
  107336365: DNA excision repair protein ERCC-8-like [K10570]
  107333672: DET1 homolog [K10571]
  107336136: RING-box protein 2-like [K10611]
  107348020: cullin-5-like [K10612]
  107353946: suppressor of cytokine signaling 3-like [K04696]
  107336888: F-box/WD repeat-containing protein 8-like [K10264]
  107344119: anaphase-promoting complex subunit 11-like [K03358]
  107358888: anaphase-promoting complex subunit 2-like [K03349]
  107329439: cell division cycle protein 20 homolog [K03363]
  107335532: cell division cycle protein 20 homolog [K03363]
  107338933: fizzy-related protein homolog [K03364]
  107349188: anaphase-promoting complex subunit 1-like [K03348]
  107327348: cell division cycle protein 27 homolog [K03350]
  107350486: anaphase-promoting complex subunit 4-like [K03351]
  107343708: anaphase-promoting complex subunit 5-like [K03352]
  107335158: cell division cycle protein 16 homolog [K03353]
  107347126: cell division cycle protein 23 homolog [K03355]
  107333476: anaphase-promoting complex subunit 10-like [K03357]
  107350777: anaphase-promoting complex subunit 13-like [K12456]
  107342525: anaphase-promoting complex subunit 15B-like [K25228]
